Salmonella enterica subsp. enterica serovar Anatum str. USDA-ARS-USMARC-1735

Carbohydrate-active enzymes of this genome, by CAZy family (locus or protein name [GenBank protein]).
Taxonomy ID: 1454585
Lineage: cellular organisms; Bacteria; Pseudomonadati; Pseudomonadota; Gammaproteobacteria; Enterobacterales; Enterobacteriaceae; Salmonella; Salmonella enterica; Salmonella enterica subsp. enterica; Salmonella enterica subsp. enterica serovar Anatum
Glycoside Hydrolases (GH) in 55 proteins; GlycosylTransferases (GT) in 46 proteins; Carbohydrate Esterases (CE) in 3 proteins; Carbohydrate-Binding Modules (CBM) in 12 proteins

GH1
  AW50_39460 [AKF91412.1]
  AW50_32070 [AKF90673.1]
GH3
  AW50_23940 [AKF89860.1]
  AW50_12710 [AKF88738.1]
GH4
  AW50_13840 [AKF88850.1]
  AW50_44500 [AKF91915.1]
GH8
  AW50_37770 [AKF91243.1]
GH13
  AW50_45980 [AKF92063.1]
  AW50_21730 [AKF89639.1]
  AW50_16300 [AKF89096.1]
  AW50_38230 [AKF91289.1]
GH18+CBM5
  AW50_190 [AKF87487.1]
GH19
  AW50_19650 (fragment) [AKF89431.1]
  AW50_10900 [AKF88557.1]
  AW50_20930 [AKF89559.1]
  AW50_27290 [AKF90195.1]
  AW50_48415 (fragment) [AMQ09008.1]
GH19+CBM73
  AW50_2470 [AKF87715.1]
GH23
  AW50_32720 [AKF90738.1]
  AW50_30270 [AKF90493.1]
  AW50_43640 [AKF91829.1]
  AW50_18820 [AKF89348.1]
  AW50_28340 [AKF90300.1]
  AW50_47470 [AKF92212.1]
  AW50_19800 [AKF89446.1]
GH23+CBM50+CBM50
  AW50_2690 [AKF87737.1]
GH24
  AW50_37650 (fragment) [AKF91231.1]
  AW50_6050 (fragment) [AKF88073.1]
  AW50_20030 [AKF89469.1]
  AW50_47855 [AMQ09117.1]
GH31
  AW50_420 [AKF87510.1]
  AW50_39120 [AKF91378.1]
  AW50_41700 [AKF91636.1]
  AW50_420 [AKF87510.2]
GH33
  AW50_13150 [AKF88782.1]
GH37
  AW50_37630 [AKF91229.1]
  AW50_18790 [AKF89345.1]
GH43
  AW50_1540 [AKF87622.1]
GH73
  AW50_12430 [AKF88710.1]
  AW50_38210 [AKF91287.1]
GH77
  AW50_36750 [AKF91141.1]
GH102
  AW50_31440 [AKF90610.1]
GH103
  AW50_29790 [AKF90445.1]
GH105
  AW50_21240 [AKF89590.1]
GH108
  AW50_160 [AKF87484.1]
GH127
  AW50_38380 [AKF91304.1]
GH186
  AW50_12100 (MdoG) [AKF88677.1]
  AW50_16940 (MdoD) [AKF89160.2]
GHnc
  AW50_49105 [AMQ09084.1]
  AW50_12600 [AKF88727.1]
GT1
  AW50_29190 (fragment) [AKF90385.1]
GT2
  AW50_7860 [AKF88253.1]
  AW50_12110 [AKF88678.1]
  AW50_23350 [AKF89801.1]
  AW50_43490 [AKF91814.1]
  AW50_23390 [AKF89805.1]
  AW50_7910 [AKF88258.1]
  AW50_25180 [AKF89984.1]
  AW50_38670 [AKF91333.1]
  AW50_23140 [AKF89780.1]
  AW50_37790 [AKF91245.1]
GT4
  AW50_23150 (fragment) [AKF89781.1]
  AW50_7870 (fragment) [AKF88254.1]
  AW50_23240 [AKF89790.1]
  AW50_23300 [AKF89796.1]
  AW50_38790 [AKF91345.1]
  AW50_7880 (fragment) [AKF88255.1]
  AW50_23370 [AKF89803.1]
  AW50_38830 [AKF91349.1]
  AW50_38740 [AKF91340.1]
GT5
  AW50_36910 [AKF91157.1]
GT8
  AW50_38780 [AKF91344.1]
  AW50_38810 (fragment) [AKF91346.1]
  AW50_38770 [AKF91343.1]
GT9
  AW50_38720 [AKF91338.1]
  AW50_38710 [AKF91337.1]
  AW50_38840 [AKF91350.1]
GT19
  AW50_2430 [AKF87711.1]
GT20
  AW50_21400 [AKF89606.1]
GT26
  AW50_40960 [AKF91562.1]
GT28
  AW50_1320 [AKF87600.1]
GT30
  AW50_38850 [AKF91351.1]
GT35
  AW50_36900 [AKF91156.1]
  AW50_36760 [AKF91142.1]
GT51
  AW50_36540 [AKF91120.1]
  AW50_27960 [AKF90262.1]
  AW50_34880 [AKF90954.1]
  AW50_1990 [AKF87667.1]
GT56
  AW50_40940 [AKF91560.1]
GT73
  AW50_38750 [AKF91341.1]
GT83
  AW50_25210 [AKF89987.1]
GT119
  AW50_1310 [AKF87599.2]
  AW50_7100 [AKF88178.1]
GT120
  AW50_40950 [AKF91561.1]
GT121
  AW50_38730 [AKF91339.1]
GTnc
  AW50_7920 (fragment) [AKF88259.1]
CE8
  AW50_8500 [AKF88317.1]
CE9
  AW50_7480 [AKF88215.1]
CE11
  AW50_1380 [AKF87606.1]
CBM34+GH13
  AW50_4150 [AKF87883.1]
CBM48+GH13
  AW50_36940 [AKF91160.1]
  AW50_16290 [AKF89095.1]
  AW50_16310 [AKF89097.1]
  AW50_36930 [AKF91159.1]
CBM50
  AW50_20460 [AKF89512.1]
  AW50_30750 [AKF90541.1]
  AW50_31930 [AKF90659.1]
  AW50_29440 [AKF90410.1]